Glycerol degradation via glycerol kinase pathway in Pedobacter polaris

Class: Polyol metabolism. Proteins placed by automatic annotation (unreviewed entries).

Sub-pathway: sn-glycerol 3-phosphate from glycerol
Step 1 of 1: glycerol kinase (EC 2.7.1.30). Genes: glpK (FA048_08690, A0A4U1CQH5)
  glycerol + ATP = sn-glycerol 3-phosphate + ADP + H(+) [RHEA:21644]
